# External stimuli response > symbiont > symbiosis signalling pathway > CCaMK-IPD3 kinase complex > component CCaMK

Organism: Fragaria vesca
Source: MapMan bin assignment (PLAZA 5.0)

Genes assigned to this bin (1):
- FvH4_5g27182

Identifier: 26.10.1.5.1
Parent bin: External stimuli response > symbiont > symbiosis signalling pathway > CCaMK-IPD3 kinase complex
